Pathway: Valine, leucine and isoleucine biosynthesis - Aminipila butyrica
KEGG pathway abut00290
Organism: Aminipila butyrica (Prokaryotes > Bacteria > Clostridia > Aminipila)
The steps and any description are KEGG's general ones. This genome's genes are matched to them by orthology.
Class: Metabolism > Amino acid metabolism

## Valine/isoleucine biosynthesis, pyruvate => valine / 2-oxobutanoate => isoleucine (module M00019, complete in this genome)
1) Pyruvate => (S)-2-Acetolactate. (S)-2-Acetolactate + CO2 <=> 2 Pyruvate (R00226, EC 2.2.1.6). Catalysed by acetolactate synthase I/II/III large subunit: ilvB (Ami103574_01480); acetolactate synthase I/III small subunit: ilvN (Ami103574_01485).
2) (S)-2-Acetolactate <=> 3-Hydroxy-3-methyl-2-oxobutanoic acid (R05071, EC 1.1.1.86). Catalysed by ketol-acid reductoisomerase: ilvC (Ami103574_01490).
3) 3-Hydroxy-3-methyl-2-oxobutanoic acid <=> (R)-2,3-Dihydroxy-3-methylbutanoate. (R)-2,3-Dihydroxy-3-methylbutanoate + NADP+ <=> 3-Hydroxy-3-methyl-2-oxobutanoic acid + NADPH + H+ (R04440, EC 1.1.1.86). Catalysed by ketol-acid reductoisomerase: ilvC.
- Alternative to steps 2-3: (S)-2-Acetolactate => (R)-2,3-Dihydroxy-3-methylbutanoate. (R)-2,3-Dihydroxy-3-methylbutanoate + NADP+ <=> (S)-2-Acetolactate + NADPH + H+ (R04439, EC 1.1.1.86). Catalysed by ketol-acid reductoisomerase: ilvC.
4) (R)-2,3-Dihydroxy-3-methylbutanoate => 3-Methyl-2-oxobutanoic acid. (R)-2,3-Dihydroxy-3-methylbutanoate <=> 3-Methyl-2-oxobutanoic acid + H2O (R04441, EC 4.2.1.9). Catalysed by dihydroxy-acid dehydratase: ilvD (Ami103574_01495).
5) 3-Methyl-2-oxobutanoic acid => L-Valine. L-Valine + 2-Oxoglutarate <=> 3-Methyl-2-oxobutanoic acid + L-Glutamate (R01214, EC 2.6.1.42). Catalysed by branched-chain amino acid aminotransferase: Ami103574_12035.
6) New starting compound: 2-Oxobutanoate => (S)-2-Aceto-2-hydroxybutanoate. Pyruvate + 2-Oxobutanoate <=> (S)-2-Aceto-2-hydroxybutanoate + CO2 (R08648, EC 2.2.1.6). Catalysed by acetolactate synthase I/II/III large subunit: ilvB; acetolactate synthase I/III small subunit: ilvN.
7) (S)-2-Aceto-2-hydroxybutanoate <=> (R)-3-Hydroxy-3-methyl-2-oxopentanoate (R05069, EC 1.1.1.86). Catalysed by ketol-acid reductoisomerase: ilvC.
8) (R)-3-Hydroxy-3-methyl-2-oxopentanoate <=> (R)-2,3-Dihydroxy-3-methylpentanoate. (R)-2,3-Dihydroxy-3-methylpentanoate + NADP+ <=> (R)-3-Hydroxy-3-methyl-2-oxopentanoate + NADPH + H+ (R05068, EC 1.1.1.86). Catalysed by ketol-acid reductoisomerase: ilvC.
9) (R)-2,3-Dihydroxy-3-methylpentanoate => (S)-3-Methyl-2-oxopentanoic acid. (R)-2,3-Dihydroxy-3-methylpentanoate <=> (S)-3-Methyl-2-oxopentanoic acid + H2O (R05070, EC 4.2.1.9). Catalysed by dihydroxy-acid dehydratase: ilvD.
10) (S)-3-Methyl-2-oxopentanoic acid => L-Isoleucine. L-Isoleucine + 2-Oxoglutarate <=> (S)-3-Methyl-2-oxopentanoic acid + L-Glutamate (R02199, EC 2.6.1.42). Catalysed by branched-chain amino acid aminotransferase: Ami103574_12035.

## Leucine biosynthesis, 2-oxoisovalerate => 2-oxoisocaproate (module M00432, complete in this genome)
1) 3-Methyl-2-oxobutanoic acid + Acetyl-CoA => alpha-Isopropylmalate. alpha-Isopropylmalate + CoA <=> Acetyl-CoA + 3-Methyl-2-oxobutanoic acid + H2O (R01213, EC 2.3.3.13). Catalysed by 2-isopropylmalate synthase: Ami103574_01475.
2) alpha-Isopropylmalate <=> (2R,3S)-3-Isopropylmalate. alpha-Isopropylmalate <=> 2-Isopropylmaleate + H2O (R03968, EC 4.2.1.33). Catalysed by 3-isopropylmalate/(R)-2-methylmalate dehydratase large subunit: Ami103574_01450, Ami103574_01460; 3-isopropylmalate/(R)-2-methylmalate dehydratase small subunit: Ami103574_01455, leuD (Ami103574_01465). Then: (2R,3S)-3-Isopropylmalate <=> 2-Isopropylmaleate + H2O (R04001, EC 4.2.1.33). Catalysed by 3-isopropylmalate/(R)-2-methylmalate dehydratase large subunit: Ami103574_01450, Ami103574_01460; 3-isopropylmalate/(R)-2-methylmalate dehydratase small subunit: Ami103574_01455, leuD.
3) (2R,3S)-3-Isopropylmalate => 4-Methyl-2-oxopentanoate. (2R,3S)-3-Isopropylmalate + NAD+ <=> (2S)-2-Isopropyl-3-oxosuccinate + NADH + H+ (R04426, EC 1.1.1.85). Catalysed by 3-isopropylmalate dehydrogenase: leuB (Ami103574_01470). Then: 4-Methyl-2-oxopentanoate + CO2 <=> (2S)-2-Isopropyl-3-oxosuccinate (R01652). Non-enzymatic.

## Isoleucine biosynthesis, pyruvate => 2-oxobutanoate (module M00535, partly present)
1) Pyruvate => (R)-2-Methylmalate. Reaction R07399. No gene is listed for this step.
2) (R)-2-Methylmalate => 2-Methylmaleate. (R)-2-Methylmalate <=> 2-Methylmaleate + H2O (R03896, EC 4.2.1.35). Catalysed by 3-isopropylmalate/(R)-2-methylmalate dehydratase large subunit: Ami103574_01450, Ami103574_01460; 3-isopropylmalate/(R)-2-methylmalate dehydratase small subunit: Ami103574_01455, leuD.
3) 2-Methylmaleate => D-erythro-3-Methylmalate. 2-Methylmaleate + H2O <=> D-erythro-3-Methylmalate (R03898, EC 4.2.1.35). Catalysed by 3-isopropylmalate/(R)-2-methylmalate dehydratase large subunit: Ami103574_01450, Ami103574_01460; 3-isopropylmalate/(R)-2-methylmalate dehydratase small subunit: Ami103574_01455, leuD.
4) D-erythro-3-Methylmalate => 2-Oxobutanoate. 2-Oxobutanoate + CO2 + NADH + H+ <=> D-erythro-3-Methylmalate + NAD+ (R00994, EC 1.1.1.85). Catalysed by 3-isopropylmalate dehydrogenase: leuB.

## Further reactions
- L-Threonine => 2-Oxobutanoate. L-Threonine <=> 2-Oxobutanoate + Ammonia (R00996, EC 4.3.1.19). Catalysed by threonine dehydratase: Ami103574_01530.
- L-Leucine <=> 4-Methyl-2-oxopentanoate. L-Leucine + 2-Oxoglutarate <=> 4-Methyl-2-oxopentanoate + L-Glutamate (R01090, EC 2.6.1.42). Catalysed by branched-chain amino acid aminotransferase: Ami103574_12035.

## Modules complete in this genome
- Valine/isoleucine biosynthesis, pyruvate => valine / 2-oxobutanoate => isoleucine (M00019)
- Isoleucine biosynthesis, threonine => 2-oxobutanoate => isoleucine (M00570)
- Leucine biosynthesis, 2-oxoisovalerate => 2-oxoisocaproate (M00432)
